One subsystem of 1588748.4 (emmamglass/ProbioticsAndWomensHealth), a genome-scale metabolic model of Megasphaera hutchinsoni: 7 reactions and 8 genes.
The model file names no subsystems; reactions are grouped by the subsystem or pathway that their identifiers have in BiGG, VMH, KEGG or MetaCyc, so a group may be only a fragment of its pathway.
Identifiers like meg:DKB62_02315 are KEGG genes, often of other species, which seem to stand in for this genome's matching genes.

- D-Glyceraldehyde + H2O + NAD -> Glycerate + NADH + 2 H+ in the cytosol. D-Glyceraldehyde:Nad+ Oxidoreductase (EC 1.2.1.3), encoded by meg:DKB62_02315.
- Glyceride + H2O <-> Carboxylic acid + H+ + Glycerol in the cytosol. Monoacylglycerol Acylhydrolase (EC 3.1.1.23, 3.1.1.79), encoded by eio:H9L01_08510.
- Glycerol + ATP <-> ADP + H+ + Glycerol-3-phosphate in the cytosol. ATP:glycerol 3-phosphotransferase (EC 2.7.1.30), encoded by meg:DKB62_08490.
- Phosphatidylglycerol + Diglucosyl-diacylglycerol <-> Glycerophosphoglycoglycerolipid + 1,2-Diacyl-sn-glycerol in the cytosol. Phosphatidylglycerol:Membrane-Derived-Oligosaccharide-D-Glucose Glycerophosphotransferase (EC 2.7.8.20), encoded by meg:DKB62_11390.
- ATP + 1,2-Diacyl-sn-glycerol <-> 1,2-diacyl-sn-glycerol 3-phosphate + ADP + H+ in the cytosol. ATP:1,2-diacylglycerol 3-phosphotransferase (EC 2.7.1.107), encoded by apr:Apre_0330 or mhw:ACT01_02905.
- UDP-glucose + 1,2-Diacyl-sn-glycerol <-> Glcbeta1->3acyl2Gro + UDP in the cytosol. UDPglucose:1,2-diacylglycerol 3-D-glucosyltransferase (EC 2.4.1.157, 2.4.1.336), encoded by med:MELS_1791 or bact:AB656_04325.
- UDP-glucose + Glcbeta1->3acyl2Gro <-> Diglucosyl-diacylglycerol + UDP in the cytosol. Diglucosyl diacylglycerol synthase (EC 2.4.1.-, 2.4.1.315), encoded by med:MELS_1791.

Subsystem: Glycerolipid metabolism